One subsystem of AGORA2 Blautia coccoides YL58, a genome-scale metabolic model of Blautia coccoides YL58, version 2.01: 4 reactions and 4 genes.

1. Erythrose 4-phosphate dehydrogenase, EC 1.2.1.72
   D-Erythrose 4-phosphate + H2O + NAD+ <-> 4-Phospho-D-erythronate + 2 H+ + NADH  (cytosol)
   Genes: ADH70_RS02275

2. Pyridoxine biosynthesis glutamine amidotransferase, EC 2.4.2.-
   Glyceraldehyde 3-phosphate + L-glutamine + D-ribulose 5-phosphate(2-) -> L-glutamate + 3 H2O + H+ + phosphate + Pyridoxal 5-phosphate  (cytosol)
   Genes: ADH70_RS21380

3. O-Phospho-4-hydroxy-L-threonine:2-oxoglutarate aminotransferase, EC 2.6.1.52
   L-glutamate + 2-Oxo-3-hydroxy-4-phosphobutanoate <-> 2-Oxoglutarate + O-Phospho-4-hydroxy-L-threonine  (cytosol)
   Genes: ADH70_RS02515

4. 4-Hydroxy-L-threonine synthase, EC 4.2.3.1
   H2O + O-Phospho-4-hydroxy-L-threonine -> 4-Hydroxy-L-threonine + phosphate  (cytosol)
   Genes: ADH70_RS06835

Subsystem: Vitamin B6 metabolism